superpathway of guanosine nucleotides degradation (plants)

Organism: Quercus lobata
Source: ValleyoakCyc enzyme list, placed on PMN pathways by enzyme name (computationally predicted pathway/genome database)

Steps:
[guanosine nucleotides degradation II]
1. GMP + H2O => guanosine + phosphate (EC 3.1.3.5; RXN-7609)
   no enzyme is linked to this step in the database
2. guanosine + H2O => D-ribofuranose + guanine (EC 3.2.2.1; RXN0-366)
   no enzyme is linked to this step in the database
3. H+ + H2O + guanine => xanthine + ammonium (EC 3.5.4.3; GUANINE-DEAMINASE-RXN)
   enzyme: guanine deaminase, encoded by QL06P014557, QL06P014594, QL03P024064
4. xanthine + NAD+ + H2O <=> urate + NADH + H+ (EC 1.17.1.4; RXN0-901)
   enzyme: xanthine:NAD+ oxidoreductase, encoded by QL01P005011
[guanosine nucleotides degradation I]
5. H+ + H2O + guanosine => ammonium + xanthosine (EC 3.5.4.15; GUANOSINE-DEAMINASE-RXN)
   no enzyme is linked to this step in the database
   follows step 1
6. xanthosine + H2O => D-ribofuranose + xanthine (EC 3.2.2.1; RXN0-363)
   no enzyme is linked to this step in the database

Genes (4): QL06P014557, QL06P014594, QL03P024064, QL01P005011

Identifier: PWY-6595
Pathway class: Guanosine Nucleotide Degradation
Part of: purine nucleotides degradation I (plants)
Sub-pathways: guanosine nucleotides degradation II; guanosine nucleotides degradation I
Linked pathways: urate -> urate conversion to allantoin I
Evidence in the reference record: curator inference

Summary (from the reference record of this pathway):
In most plants, purine nucleotides are completely degraded to CO2 and ammonia via the ureides (S)-(+)-allantoin and allantoate. This degradation proceeds via the intermediates xanthine and urate. The initial step of GMP degradation is the conversion of GMP to guanosine, which can be degraded to xanthine in two ways (via guanine or xanthosine) depending on the order in which a deaminase and a nucleosidase act. Studies in tea leaves and cultured Catharanthus roseus cells showed that guanosine deaminase activity was much higher than that of guanine deaminase. It indicates the degradation pathway of GMP via xanthosine is likely to be the major route in this plant. However, the guanosine deaminase enzymatic activity has not been reported from other sources. Regardless of the exact steps leading to its formation, xanthine is converted to urate by xanthine dehydrogenase [PMID 14726515], and the latter is converted to (S)-(+)-allantoin as described in urate conversion to allantoin I. The plant pathway is very similar to that found in mammals. However, mammals do not have the enzyme guanosine deaminase (EC 3.5.4.15) [PMID 14725335] (see purine nucleotides degradation II (aerobic)).
